Organism: Roseinatronobacter monicus. Proteins placed by automatic annotation (unreviewed entries).

Sub-pathway: sirohydrochlorin from precorrin-2
Step 1 of 1: precorrin-2 dehydrogenase (EC 1.3.1.76). Genes: BD293_0947 (A0A543KB84), BD293_1545 (A0A543KCV2)
  precorrin-2 + NAD(+) = sirohydrochlorin + NADH + 2 H(+) [RHEA:15613]

Not placed at a step:
Other members. Genes: BD293_3535 (A0A543KID6)

Pathway: siroheme biosynthesis (porphyrin-containing compound metabolism) in Roseinatronobacter monicus.
